Phenylalanine, tyrosine and tryptophan biosynthesis - Candidatus Chlamydia sanziniae
KEGG pathway csaz00400
Organism: Candidatus Chlamydia sanziniae (Prokaryotes > Bacteria > Chlamydiota > Chlamydia)
Derived from the reference map by orthology, which does not show that the pathway is active here.
Class: Metabolism > Amino acid metabolism

## Shikimate pathway, phosphoenolpyruvate + erythrose-4P => chorismate (module M00022, complete in this genome)
Step 1: Phosphoenolpyruvate + D-Erythrose 4-phosphate => 2-Dehydro-3-deoxy-D-arabino-heptonate 7-phosphate. Phosphoenolpyruvate + D-Erythrose 4-phosphate + H2O <=> 2-Dehydro-3-deoxy-D-arabino-heptonate 7-phosphate + Orthophosphate (R01826, EC 2.5.1.54). Catalysed by 3-deoxy-7-phosphoheptulonate synthase: Cs308_0104.
Step 2: 2-Dehydro-3-deoxy-D-arabino-heptonate 7-phosphate => 3-Dehydroquinate. 2-Dehydro-3-deoxy-D-arabino-heptonate 7-phosphate <=> 3-Dehydroquinate + Orthophosphate (R03083, EC 4.2.3.4). Catalysed by 3-dehydroquinate synthase: Cs308_0658.
Step 3: 3-Dehydroquinate <=> 3-Dehydroshikimate. 3-Dehydroquinate <=> 3-Dehydroshikimate + H2O (R03084, EC 4.2.1.10). Catalysed by 3-dehydroquinate dehydratase / shikimate dehydrogenase: Cs308_0657.
Step 4: 3-Dehydroshikimate <=> Shikimate. Shikimate + NADP+ <=> 3-Dehydroshikimate + NADPH + H+ (R02413, EC 1.1.1.25). Catalysed by 3-dehydroquinate dehydratase / shikimate dehydrogenase: Cs308_0657.
Step 5: Shikimate => Shikimate 3-phosphate. ATP + Shikimate <=> ADP + Shikimate 3-phosphate (R02412, EC 2.7.1.71). Catalysed by shikimate kinase: Cs308_0660.
Step 6: Shikimate 3-phosphate <=> 5-O-(1-Carboxyvinyl)-3-phosphoshikimate. Phosphoenolpyruvate + Shikimate 3-phosphate <=> Orthophosphate + 5-O-(1-Carboxyvinyl)-3-phosphoshikimate (R03460, EC 2.5.1.19). Catalysed by 3-phosphoshikimate 1-carboxyvinyltransferase: Cs308_0661.
Step 7: 5-O-(1-Carboxyvinyl)-3-phosphoshikimate => Chorismate. 5-O-(1-Carboxyvinyl)-3-phosphoshikimate <=> Chorismate + Orthophosphate (R01714, EC 4.2.3.5). Catalysed by chorismate synthase: Cs308_0659.

## Further reactions
  Phenylpyruvate <=> L-Phenylalanine. L-Phenylalanine + 2-Oxoglutarate <=> Phenylpyruvate + L-Glutamate (R00694, EC 2.6.1.1). Catalysed by aspartate aminotransferase: Cs308_0372.
  3-(4-Hydroxyphenyl)pyruvate <=> L-Tyrosine. L-Tyrosine + 2-Oxoglutarate <=> 3-(4-Hydroxyphenyl)pyruvate + L-Glutamate (R00734, EC 2.6.1.1). Catalysed by aspartate aminotransferase: Cs308_0372.

## Modules complete in this genome
  Shikimate pathway, phosphoenolpyruvate + erythrose-4P => chorismate (M00022)
